Vitamin B6 metabolism - Silicimonas algicola
KEGG pathway salo00750
Organism: Silicimonas algicola (Prokaryotes > Bacteria > Alphaproteobacteria > Silicimonas)
Genes are placed on KEGG's reference pathway by orthology. The organism may not use every step.
Class: Metabolism > Metabolism of cofactors and vitamins

[Pyridoxal phosphate biosynthesis, erythrose-4P => pyridoxal-P (module M00124, partly present)]
(1) D-Erythrose 4-phosphate <=> 4-Phospho-D-erythronate. Reaction R01825. No gene is listed for this step.
(2) 4-Phospho-D-erythronate <=> 2-Oxo-3-hydroxy-4-phosphobutanoate. Reaction R04210. No gene is listed for this step.
(3) 2-Oxo-3-hydroxy-4-phosphobutanoate <=> O-Phospho-4-hydroxy-L-threonine. O-Phospho-4-hydroxy-L-threonine + 2-Oxoglutarate <=> 2-Oxo-3-hydroxy-4-phosphobutanoate + L-Glutamate (R05085, EC 2.6.1.52). Catalysed by phosphoserine aminotransferase: EF888_00735.
(4) O-Phospho-4-hydroxy-L-threonine => 2-Amino-3-oxo-4-phosphonooxybutyrate. O-Phospho-4-hydroxy-L-threonine + NAD+ <=> 2-Amino-3-oxo-4-phosphonooxybutyrate + NADH + H+ (R05681, EC 1.1.1.262). Catalysed by 4-hydroxythreonine-4-phosphate dehydrogenase: pdxA (EF888_11495).
(5) 2-Amino-3-oxo-4-phosphonooxybutyrate => 3-Amino-2-oxopropyl phosphate. 2-Amino-3-oxo-4-phosphonooxybutyrate <=> 3-Amino-2-oxopropyl phosphate + CO2 (R07406, EC 1.1.1.262). Catalysed by 4-hydroxythreonine-4-phosphate dehydrogenase: pdxA.
(6) 3-Amino-2-oxopropyl phosphate => Pyridoxine phosphate. 3-Amino-2-oxopropyl phosphate + 1-Deoxy-D-xylulose 5-phosphate <=> Pyridoxine phosphate + Orthophosphate + 2 H2O (R05838, EC 2.6.99.2). Catalysed by pyridoxine 5-phosphate synthase: EF888_02770.
(7) Pyridoxine phosphate => Pyridoxal phosphate. Pyridoxine phosphate + Oxygen <=> Hydrogen peroxide + Pyridoxal phosphate (R00278, EC 1.4.3.5). Catalysed by pyridoxamine 5'-phosphate oxidase: pdxH (EF888_12570).

[Further reactions]
- O-Phospho-4-hydroxy-L-threonine => 4-Hydroxy-L-threonine. O-Phospho-4-hydroxy-L-threonine + H2O <=> 4-Hydroxy-L-threonine + Orthophosphate (R05086, EC 4.2.3.1). Catalysed by threonine synthase: EF888_03025.
- Pyridoxine <=> Pyridoxal. Pyridoxine + Oxygen <=> Pyridoxal + Hydrogen peroxide (R01711, EC 1.4.3.5). Catalysed by pyridoxamine 5'-phosphate oxidase: pdxH.
- Pyridoxamine phosphate => Pyridoxal phosphate. Pyridoxamine phosphate + H2O + Oxygen <=> Pyridoxal phosphate + Ammonia + Hydrogen peroxide (R00277, EC 1.4.3.5). Catalysed by pyridoxamine 5'-phosphate oxidase: pdxH.
- Pyridoxamine <=> Pyridoxal. Pyridoxamine + H2O + Oxygen <=> Pyridoxal + Ammonia + Hydrogen peroxide (R01710, EC 1.4.3.5). Catalysed by pyridoxamine 5'-phosphate oxidase: pdxH.
